Organism: Natranaerofaba carboxydovora ANCO1, genome GCF_022539405.1 (Clostridia); 21 of 26 orthologous groups of one pathway present.

- AlaS, Alanyl-tRNA synthetase (COG0013; EC 6.1.1.7): ACONDI_RS07915 (WP_241078001.1, 874 aa)
  tRNA(Ala) + L-alanine + ATP = L-alanyl-tRNA(Ala) + AMP + diphosphate
- ArgS, Arginyl-tRNA synthetase (COG0018; EC 6.1.1.19): ACONDI_RS03690 (WP_241080131.1, 565 aa)
  tRNA(Arg) + L-arginine + ATP = L-arginyl-tRNA(Arg) + AMP + diphosphate
- AspS, Aspartyl-tRNA synthetase (COG0173; EC 6.1.1.12): ACONDI_RS04025 (WP_277397833.1, 591 aa)
  tRNA(Asp) + L-aspartate + ATP = L-aspartyl-tRNA(Asp) + AMP + diphosphate
- CysS, Cysteinyl-tRNA synthetase (COG0215; EC 6.1.1.16): ACONDI_RS15005 (WP_241079343.1, 474 aa)
  tRNA(Cys) + L-cysteine + ATP = L-cysteinyl-tRNA(Cys) + AMP + diphosphate
- GatA, Asp-tRNAAsn/Glu-tRNAGln amidotransferase A subunit or related amidase (COG0154; EC 6.3.5.7): ACONDI_RS05995 (WP_241080560.1, 469 aa), ACONDI_RS10650 (WP_241078529.1, 485 aa)
  L-glutamyl-tRNA(Gln) + L-glutamine + ATP + H2O = L-glutaminyl-tRNA(Gln) + L-glutamate + ADP + phosphate + H(+)
- GatB, Asp-tRNAAsn/Glu-tRNAGln amidotransferase B subunit (COG0064): ACONDI_RS10645 (WP_241078528.1, 474 aa)
- GatC, Asp-tRNAAsn/Glu-tRNAGln amidotransferase C subunit (COG0721): ACONDI_RS10655 (WP_241078530.1, 96 aa)
- GlyS, Glycyl-tRNA synthetase beta subunit (COG0751; EC 6.1.1.14): ACONDI_RS03215 (WP_241080048.1, 693 aa)
  tRNA(Gly) + glycine + ATP = glycyl-tRNA(Gly) + AMP + diphosphate
- GlyQ, Glycyl-tRNA synthetase alpha subunit (COG0752; EC 6.1.1.14): ACONDI_RS03210 (WP_241080047.1, 295 aa)
  tRNA(Gly) + glycine + ATP = glycyl-tRNA(Gly) + AMP + diphosphate
- HisS, Histidyl-tRNA synthetase (COG0124; EC 6.1.1.21): ACONDI_RS02820 (WP_241079974.1, 411 aa), ACONDI_RS04020 (WP_241080197.1, 421 aa)
  tRNA(His) + L-histidine + ATP = L-histidyl-tRNA(His) + AMP + diphosphate + H(+)
- IleS, Isoleucyl-tRNA synthetase (COG0060; EC 6.1.1.5): ACONDI_RS04205 (WP_241080231.1, 924 aa)
  tRNA(Ile) + L-isoleucine + ATP = L-isoleucyl-tRNA(Ile) + AMP + diphosphate
- LeuS, Leucyl-tRNA synthetase (COG0495; EC 6.1.1.4): ACONDI_RS02180 (WP_241079856.1, 818 aa)
  tRNA(Leu) + L-leucine + ATP = L-leucyl-tRNA(Leu) + AMP + diphosphate
- LysU, Lysyl-tRNA synthetase (class II) (COG1190; EC 6.1.1.6): ACONDI_RS14730 (WP_241079288.1, 490 aa)
  tRNA(Lys) + L-lysine + ATP = L-lysyl-tRNA(Lys) + AMP + diphosphate
- MetG, Methionyl-tRNA synthetase (COG0143; EC 6.1.1.10): ACONDI_RS14370 (WP_241079222.1, 666 aa)
  tRNA(Met) + L-methionine + ATP = L-methionyl-tRNA(Met) + AMP + diphosphate
- PheS, Phenylalanyl-tRNA synthetase alpha subunit (COG0016; EC 6.1.1.20): ACONDI_RS08130 (WP_241078037.1, 341 aa)
  tRNA(Phe) + L-phenylalanine + ATP = L-phenylalanyl-tRNA(Phe) + AMP + diphosphate + H(+)
- PheT, Phenylalanyl-tRNA synthetase beta subunit (COG0072; EC 6.1.1.20): ACONDI_RS08125 (WP_241078036.1, 816 aa)
  tRNA(Phe) + L-phenylalanine + ATP = L-phenylalanyl-tRNA(Phe) + AMP + diphosphate + H(+)
- SerS, Seryl-tRNA synthetase (COG0172; EC 6.1.1.11): ACONDI_RS14180 (WP_241079193.1, 423 aa)
  (1) tRNA(Ser) + L-serine + ATP = L-seryl-tRNA(Ser) + AMP + diphosphate + H(+). (2) tRNA(Sec) + L-serine + ATP = L-seryl-tRNA(Sec) + AMP + diphosphate + H(+)
- TrpS, Tryptophanyl-tRNA synthetase (COG0180; EC 6.1.1.2): ACONDI_RS07415 (WP_241080830.1, 327 aa)
  tRNA(Trp) + L-tryptophan + ATP = L-tryptophyl-tRNA(Trp) + AMP + diphosphate + H(+)
- TyrS, Tyrosyl-tRNA synthetase (COG0162; EC 6.1.1.1): ACONDI_RS08095 (WP_241078031.1, 402 aa)
  tRNA(Tyr) + L-tyrosine + ATP = L-tyrosyl-tRNA(Tyr) + AMP + diphosphate + H(+)
- ThrS, Threonyl-tRNA synthetase (COG0441; EC 6.1.1.3): ACONDI_RS08165 (WP_241078044.1, 635 aa)
  tRNA(Thr) + L-threonine + ATP = L-threonyl-tRNA(Thr) + AMP + diphosphate + H(+)
- ValS, Valyl-tRNA synthetase (COG0525; EC 6.1.1.9): ACONDI_RS01950 (WP_241079812.1, 882 aa)
  tRNA(Val) + L-valine + ATP = L-valyl-tRNA(Val) + AMP + diphosphate
Not found in this genome: AsnS (COG0017), GRS1 (COG0423), LysS (COG1384), ProS (COG0442), SepRS (COG2024)

Pathway or system: Aminoacyl-tRNA synthetases.
